Pathway: Sphingolipid metabolism - Micavibrio aeruginosavorus ARL-13
KEGG pathway mai00600
Organism: Micavibrio aeruginosavorus ARL-13 (Prokaryotes > Bacteria > Bdellovibrionota > Micavibrio)
Genes are placed on KEGG's reference pathway by orthology. The organism may not use every step.
Class: Metabolism > Lipid metabolism

## Reactions
  Glucosylceramide => N-Acylsphingosine. Glucosylceramide + H2O <=> D-Glucose + N-Acylsphingosine (R01498, EC 3.2.1.45). Catalysed by glucosylceramidase: MICA_2006.
  D-Glucosylsphingosine => Sphingosine. D-Glucosylsphingosine + H2O <=> D-Glucose + Sphingosine (R13178, EC 3.2.1.45). Catalysed by glucosylceramidase: MICA_2006.
